Prephenate biosynthesis in Formivibrio citricus

Class: Metabolic intermediate biosynthesis. Proteins placed by automatic annotation (unreviewed entries).

Sub-pathway: prephenate from chorismate
Step 1 of 1: chorismate mutase (EC 5.4.99.5); prephenate dehydratase (EC 4.2.1.51). Genes: SAMN05660284_02220 (A0A1I5BNZ1)
  chorismate = prephenate [RHEA:13897]
  prephenate + H(+) = 3-phenylpyruvate + CO2 + H2O [RHEA:21648]
